Organism: Brassica oleracea var. oleracea
Source: Boleracea_oleraceaCyc enzyme list, placed on PMN pathways by enzyme name (computationally predicted pathway/genome database)

Steps:
1. β-D-fructofuranose 1,6-bisphosphate + H2O => β-D-fructofuranose 6-phosphate + phosphate (EC 3.1.3.11; location: periplasm (sensu Gram-negative Bacteria), cytosol)
   enzyme: fructose-1,6-bisphosphatase, encoded by Bo4g120270, Bo7g097570, Bo3g101360, Bo6g067850, Bo8g023160, Bo4g076630, Bo6g092900, Bo3g039230, Bo4g045250, Bo3g044620, Bo4g120250, Bo28618s010, Bo9g018390, Bo1g128630, Bo3g007490, Bo8g083330, Bo4g045270
   follows step 4
2. an [HPr protein]-Nπ-phospho-L-histidine [in] + D-glucopyranose [out] => D-glucopyranose 6-phosphate [in] + an [HPr]-L-histidine [in] (EC 2.7.1.199; location: inner membrane (sensu Gram-negative Bacteria))
   no enzyme is linked to this step in the database
3. α-D-glucose 6-phosphate <=> β-D-fructofuranose 6-phosphate (EC 5.3.1.9)
   enzyme: glucose-6-phosphate isomerase, encoded by Bo9g058480, Bo1g039180, Bo7g109690
4. ATP + β-D-fructofuranose 6-phosphate => H+ + ADP + β-D-fructofuranose 1,6-bisphosphate (EC 2.7.1.11)
   enzyme: 6-phosphofructokinase, encoded by Bo3g019770, Bo7g077940, Bo5g007700, Bo2g034070, Bo1g009890, Bo1g016640, Bo9g126200, Bo3g045320, Bo5g027630, Bo8g101090, Bo1g049500, Bo7g081370, Bo3g092080, Bo1g043080, Bo2g142780, Bo7g098840, Bo3g152970
   follows step 1
5. β-D-fructofuranose 1,6-bisphosphate <=> glycerone phosphate + D-glyceraldehyde 3-phosphate (EC 4.1.2.13)
   enzyme: fructose-bisphosphate aldolase, encoded by Bo4g145900, Bo7g119470, Bo1g002260, Bo9g181810, Bo4g186300, Bo2g133780, Bo4g122950, Bo8g082370, Bo8g101840, Bo3g149690, Bo6g067020, Bo1g045330, Bo2g155800
6. glycerone phosphate <=> D-glyceraldehyde 3-phosphate (EC 5.3.1.1)
   enzyme: triose-phosphate isomerase, encoded by Bo4g145780, Bo8g089760, Bo4g116710, Bo8g089730, Bo8g101980, Bo4g116720
7. D-glyceraldehyde 3-phosphate + phosphate + NAD+ <=> H+ + 3-phospho-D-glyceroyl phosphate + NADH (EC 1.2.1.12)
   enzyme: glyceraldehyde-3-phosphate dehydrogenase, encoded by Bo00285s370, Bo8g065470, Bo5g021670, Bo2g095350, Bo7g083800, Bo8g107420, Bo5g148380, Bo3g057250, Bo6g080970, Bo5g016460, Bo1g152180, Bo8g024290, Bo5g017500, Bo8g107880
   follows step 5
8. 3-phospho-D-glyceroyl phosphate + ADP <=> 3-phospho-D-glycerate + ATP (EC 2.7.2.3)
   enzyme: phosphoglycerate kinase, encoded by Bo6g080950, Bo5g133150, Bo1g138960, Bo3g065130, Bo6g123950, Bo6g080960, Bo19904s010, Bo2g095370
9. 3-phospho-D-glycerate <=> 2-phospho-D-glycerate (EC 5.4.2.11)
   enzyme: phosphoglycerate mutase, encoded by Bo2g093150, Bo7g060200, Bo5g009370, Bo00285s510, Bo6g121710
10. 3-phospho-D-glycerate <=> 2-phospho-D-glycerate (EC 5.4.2.12)
   enzyme: 2,3-bisphosphoglycerate-independent phosphoglycerate mutase, encoded by Bo4g137990, Bo8g058870, Bo7g088810, Bo5g139870, Bo2g149520
   follows step 8
11. 2-phospho-D-glycerate <=> phosphoenolpyruvate + H2O (EC 4.2.1.11)
   enzyme: enolase, encoded by Bo4g186340, Bo6g118330, Bo3g030160, Bo1g139200, Bo4g033430, Bo4g061400, Bo2g075080, Bo8g082380
   follows step 9
12. H+ + phosphoenolpyruvate + ADP => pyruvate + ATP (EC 2.7.1.40)
   enzyme: pyruvate kinase, encoded by Bo9g028140, Bo1g103550, Bo5g087140, Bo2g165840, Bo9g108650, Bo3g103180, Bo1g078680, Bo3g021010, Bo2g047320, Bo9g017830, Bo4g108000, Bo4g122890, Bo3g057230, Bo3g081510, Bo6g067090, Bo1g153230, Bo02561s010, Bo9g117690, Bo9g124820, Bo8g082420, Bo4g105170, Bo5g148440, Bo3g005050
   follows step 13
13. H2O + pyruvate + ATP <=> 2 H+ + phosphate + phosphoenolpyruvate + AMP (EC 2.7.9.2)
   no enzyme is linked to this step in the database

Genes (119): Bo4g120270, Bo7g097570, Bo3g101360, Bo6g067850, Bo8g023160, Bo4g076630, Bo6g092900, Bo3g039230, Bo4g045250, Bo3g044620, Bo4g120250, Bo28618s010, Bo9g018390, Bo1g128630, Bo3g007490, Bo8g083330, Bo4g045270, Bo9g058480, Bo1g039180, Bo7g109690, Bo3g019770, Bo7g077940, Bo5g007700, Bo2g034070, Bo1g009890, Bo1g016640, Bo9g126200, Bo3g045320, Bo5g027630, Bo8g101090, Bo1g049500, Bo7g081370, Bo3g092080, Bo1g043080, Bo2g142780, Bo7g098840, Bo3g152970, Bo4g145900, Bo7g119470, Bo1g002260, Bo9g181810, Bo4g186300, Bo2g133780, Bo4g122950, Bo8g082370, Bo8g101840, Bo3g149690, Bo6g067020, Bo1g045330, Bo2g155800, Bo4g145780, Bo8g089760, Bo4g116710, Bo8g089730, Bo8g101980, Bo4g116720, Bo00285s370, Bo8g065470, Bo5g021670, Bo2g095350, Bo7g083800, Bo8g107420, Bo5g148380, Bo3g057250, Bo6g080970, Bo5g016460, Bo1g152180, Bo8g024290, Bo5g017500, Bo8g107880, Bo6g080950, Bo5g133150, Bo1g138960, Bo3g065130, Bo6g123950, Bo6g080960, Bo19904s010, Bo2g095370, Bo2g093150, Bo7g060200, Bo5g009370, Bo00285s510, Bo6g121710, Bo4g137990, Bo8g058870, Bo7g088810, Bo5g139870, Bo2g149520, Bo4g186340, Bo6g118330, Bo3g030160, Bo1g139200, Bo4g033430, Bo4g061400, Bo2g075080, Bo8g082380, Bo9g028140, Bo1g103550, Bo5g087140, Bo2g165840, Bo9g108650, Bo3g103180, Bo1g078680, Bo3g021010, Bo2g047320, Bo9g017830, Bo4g108000, Bo4g122890, Bo3g057230, Bo3g081510, Bo6g067090, Bo1g153230, Bo02561s010, Bo9g117690, Bo9g124820, Bo8g082420, Bo4g105170, Bo5g148440, Bo3g005050

This is the pathway glycolysis I (from glucose 6-phosphate)

Identifier: GLYCOLYSIS
Synonyms: Embden-Meyerhof pathway; Embden-Meyerhof-Parnas pathway; EMP pathway; glycolysis (plastidic)
Pathway class: Glycolysis
Linked pathways: pyruvate -> pyruvate decarboxylation to acetyl CoA -> Amino Acid Biosynthesis; 3-phospho-D-glycerate -> L-serine biosynthesis I; β-D-fructofuranose 6-phosphate -> D-allose degradation -> D-mannose degradation -> D-sorbitol degradation II
Evidence in the reference record: experimental

Summary (from the reference record of this pathway):
General Information: The glycolysis pathway represented here is also known as the 'Embden-Meyerhof-Parnas pathway'. First identified in yeast cells and mammalian tissue, it is now also seen as the 'central' metabolic pathway in plants, and can be found, if at least in part, in all organisms. Glycolysis has evolved as a catabolic anaerobic pathway that fulfills two essential functions: i) it oxidizes hexoses to generate ATP, reductants and pyruvate, and ii) it is an amphibolic pathway (pathway that involves both catabolism and anabolism) because it can reversibly produce hexoses from various low-molecular weight molecules. The ultimate purpose of the pathway is to convert carbon in its reduced form in storage carbohydrates (e.g. glycogen, starch and simpler carbohydrates such as sucrose, D-glucose and D-galactose). In plants, glycolysis is the predominant pathway fueling respiration (see TCA cycle II (plants and fungi)) because, unlike animal mitochondria, plant mitochondria rarely respire fatty acids. In plants, this pathway occurs in two different subcellular locations: the cytosol and plastids, which are the sites of sucrose degradation III (sucrose invertase) and starch degradation I, respectively. Whereas the plastidic glycolysis pathway (this pathway) is identical to the conventional microbial glycolysis, the cytosolic pathway (see glycolysis IV (plant cytosol)) is slightly modified. These pathways can interact with one another though the action of highly selective transporters present in the inner plastid envelope. In chloroplasts in the dark, as well as in plastids of non-photosynthetic tissues, the primary function of glycolysis I (from glucose 6-phosphate) is the degradation of starch to generate carbon skeletons, reductants and ATP for anabolic pathways such as that of fatty acid biosynthesis initiation I via pyruvate decarboxylation to acetyl CoA. In the cytosol, the same products are generated from the degradation of sucrose via glycolysis IV (plant cytosol). In developing oil seeds, phosphoenoylpyruvate derived from glycolysis IV (plant cytosol) is transported from the cytosol to plastids, where it is further converted to pyruvate then acetyl-CoA to fuel fatty acid and oil biosynthesis[PMID 17892448, 17557808]. The pathway starts with β-D-glucose 6-phosphate, which is made available from a variety of sources (in the plant plastids, it results from starch degradation I). The first committed step of glycolysis is the reversible conversion of β-D-glucose 6-phosphate into β-D-fructofuranose 6-phosphate by an hexose phosphate isomerase, which changes the pyranose configuration of glucose into the furanose configuration of fructose. The second step is catalyzed by a phosphofructokinase in the presence of ATP; this step is irreversible (in the cytosol of plants, see sucrose degradation III (sucrose invertase), an alternative enzyme uses diphosphate instead of ATP). The third step is catalyzed by an aldolase which cleaves fructose 1,6-bisphosphate into interconvertable (they are keto-enol tautomers) two three-carbon fragments: D-glyceraldehyde 3-phosphate and dihydroxyacetone phosphate. The interconversion of these tautomers is facilitated by a triose phosphate isomerase. The following reaction, which adds one phosphate residue to D-glyceraldehyde 3-phosphate to form 1,3-bisphospho-D-glycerate, is freely reversible and requires NAD+ and phosphate. The next step releases one molecule of ATP during the conversion of 1,3-bisphospho-D-glycerate into 3-phospho-D-glycerate by a Mg2+-dependent glyceraldehyde-3-phosphate kinase. The next step requires little energy change and leads to the reversible transfer of a phosphate group from the 3- to the 2-hydroxyl group of glycerate, leading to the formation of 2-phospho-D-glycerate. The removal of a molecule of water by an enolase in the presence of Mg2+ converts 2-phospho-D-glycerate into phosphoenolpyruvate (PEP). The final step of glycolysis involves the ketolization of PEP to pyruvate by a pyruvate kinase, leading to the release of a molecule of ATP. Note on the sucrose-starch relationship: Sucrose and starch biosyntheses are compartmentalized. Sucrose is synthesized in the cytosol, whereas starch is produced in the plastids. The two metabolic route intersect however at the level of 3-phospho-D-glycerate, which can be translocated across the chloroplast membrane via a 3PGA/Pi translocator.
